Taurine and hypotaurine metabolism - Pseudoleptotrichia goodfellowii
KEGG pathway lgo00430
Organism: Pseudoleptotrichia goodfellowii (Prokaryotes > Bacteria > Fusobacteriota > Pseudoleptotrichia)
Genes are placed on KEGG's reference pathway by orthology. The organism may not use every step.
Class: Metabolism > Metabolism of other amino acids

Phosphate acetyltransferase-acetate kinase pathway, acetyl-CoA => acetate (module M00579, complete in this genome)
(1) Acetyl-CoA <=> Acetyl phosphate. Acetyl-CoA + Orthophosphate <=> CoA + Acetyl phosphate (R00230, EC 2.3.1.8). Catalysed by phosphate acetyltransferase: JCM16774_2095.
(2) Acetyl phosphate <=> Acetate. ATP + Acetate <=> ADP + Acetyl phosphate (R00315, EC 2.7.2.1). Catalysed by acetate kinase: JCM16774_2094.

Further reactions
  L-Glutamate => 2-Oxoglutarate. L-Glutamate + NAD+ + H2O <=> 2-Oxoglutarate + Ammonia + NADH + H+ (R00243, EC 1.4.1.2). Catalysed by glutamate dehydrogenase: JCM16774_0901.

Modules complete in this genome
  Phosphate acetyltransferase-acetate kinase pathway, acetyl-CoA => acetate (M00579)
